methylglyoxal degradation VIII

Organism: Olea europaea var. sylvestris
Source: Oeuropaea_sylvestrisCyc enzyme list, placed on PMN pathways by enzyme name (computationally predicted pathway/genome database)

Steps:
1. methylglyoxal + glutathione => (R)-S-lactoylglutathione (EC 4.4.1.5; GLYOXI-RXN)
   enzyme: glyoxalase I, encoded by Oeu018190.1, Oeu017742.1, Oeu002680.1, Oeu064904.2, Oeu053752.2, Oeu014929.2, Oeu025272.1, Oeu018368.2, Oeu018480.1
2. (R)-S-lactoylglutathione + H2O => H+ + glutathione + (R)-lactate (EC 3.1.2.6; GLYOXII-RXN)
   enzyme: Hydroxyacylglutathione hydrolase, encoded by Oeu064771.1, Oeu024472.1, Oeu024475.1, Oeu034444.1, Oeu020495.1, Oeu031396.1, Oeu064772.1, Oeu064774.1
3. (R)-lactate + 2 oxidized c-type cytochrome => pyruvate + 2 reduced c-type cytochrome + 2 H+ (EC 1.1.2.4; D-LACTATE-DEHYDROGENASE-CYTOCHROME-RXN)
   enzyme: lactate dehydrogenase, encoded by Oeu063072.1, Oeu035654.3

Genes (19): Oeu018190.1, Oeu017742.1, Oeu002680.1, Oeu064904.2, Oeu053752.2, Oeu014929.2, Oeu025272.1, Oeu018368.2, Oeu018480.1, Oeu064771.1, Oeu024472.1, Oeu024475.1, Oeu034444.1, Oeu020495.1, Oeu031396.1, Oeu064772.1, Oeu064774.1, Oeu063072.1, Oeu035654.3

Identifier: PWY-5386-1
Synonyms: glyoxalase pathway; methylglyoxal catabolism
Pathway class: Aldehyde Degradation; Methylglyoxal Detoxification
Evidence in the reference record: computational, experimental
References: PMID 8824231, 9261170

Summary (from the reference record of this pathway):
Methylglyoxal is toxic compound that is formed as a by-product of glycolysis from triose phosphates through the action of triose-phosphate isomerase. One route by which methylglyoxal can be catabolized is a glyoxalase system in which methylglyoxal is condensed with glutathione to give S-D-lactoylglutathione by the action of glyoxalase I (GLO1) [PMID 8824231], and the glutathione thiolester is then hydrolyzed to lactic acid and glutathione by glyoxalase II (GLO2 and GLO4) [PMID 9261170]. The GLO2 gene is expressed on both glucose and glycerol and the active Glo2p protein is localized in the cytoplasm. The GLO4 gene is only active on glycerol and the active Glo4p is localized in the mitochondrial matrix [PMID 9261170]. Deletion of either GLO1 or GLO2 and GLO4 results in increased sensitivity to exogenous methylglyoxal [PMID 8824231][PMID 9261170].
